# RNA biosynthesis > DNA-dependent RNA polymerase (Pol) complexes > Pol I-V shared regulatory components > subunit 3

Organism: Helianthus annuus
Source: MapMan bin assignment (PLAZA 5.0)

Genes assigned to this bin (2):
- HanXRQChr03g0070231
- HanXRQChr16g0530591

Identifier: 15.1.6.1
Parent bin: RNA biosynthesis > DNA-dependent RNA polymerase (Pol) complexes > Pol I-V shared regulatory components
